One subsystem of Xam_Biomass&Xanthan(completed_feb21)_model (davidoctaviobotero/Xpm_metabolic_model), a genome-scale metabolic model of Xanthomonas phaseoli pv. manihotis str. CIO151: 80 reactions and 85 genes.
The model file names no subsystems; reactions are grouped by the subsystem or pathway that their identifiers have in BiGG, VMH, KEGG or MetaCyc, so a group may be only a fragment of its pathway.

- Adenosine-GDP-cobinamide + Diphosphate <=> Adenosyl cobinamide phosphate + GTP C10H12N5O14P3 + H+ in the cytosol. Adenosyl cobinamide phosphate guanyltransferase (EC 2.7.7.62), encoded by 1185660.4.peg.2927.
- Apoprotein + CoA => ACP + H+ + Adenosine 3',5'-bisphosphate in the cytosol. Acyl-carrier protein synthase (EC 2.7.8.7), encoded by unknown gene.
- 4-amino-4-deoxychorismate => 4-Aminobenzoate + H+ + Pyruvate in the cytosol. 4-aminobenzoate synthase (EC 4.1.3.38), encoded by 1185660.4.peg.4543.
- 4-Aminobenzoate + 6-hydroxymethyl-dihydropterin pyrophosphate => Dihydropteroate + Diphosphate in the cytosol. Dihydropteroate synthase (EC 2.5.1.15), encoded by 1185660.4.peg.1775.
- ATP C10H12N5O13P3 + Dihydropteroate + L-Glutamate => ADP C10H12N5O10P2 + 7,8-Dihydrofolate + H+ + Phosphate in the cytosol. Dihydrofolate synthase (EC 6.3.2.12, 6.3.2.17), encoded by 1185660.4.peg.1057 and 1185660.4.peg.1057.
- 7,8-Dihydrofolate + H+ + NADPH <=> NADP+ + 5,6,7,8-Tetrahydrofolate in the cytosol. Dihydrofolate reductase (EC 1.5.1.3), encoded by 1185660.4.peg.722 or 1185660.4.peg.892.
- 3-Methyl-2-oxobutanoate + H2O + 5,10-Methylenetetrahydrofolate <=> 2-Dehydropantoate + 5,6,7,8-Tetrahydrofolate in the cytosol. 3-methyl-2-oxobutanoate hydroxymethyltransferase (EC 2.1.2.11), encoded by 1185660.4.peg.1826 or 1185660.4.peg.495.
- 2-Dehydropantoate + H+ + NADPH <=> NADP+ + (R)-Pantoate in the cytosol. 2-dehydropantoate 2-reductase (EC 1.1.1.169), encoded by 1185660.4.peg.3280 or 1185660.4.peg.4233 or 1185660.4.peg.4233.
- Beta-Alanine + ATP C10H12N5O13P3 + (R)-Pantoate => AMP C10H12N5O7P + H+ + (R)-Pantothenate + Diphosphate in the cytosol. Pantothenate synthase (EC 6.3.2.1), encoded by 1185660.4.peg.1827.
- D-4'-Phosphopantothenate + ADP C10H12N5O10P2 + H+ <=> ATP C10H12N5O13P3 + (R)-Pantothenate in the cytosol. Pantothenate kinase (EC 2.7.1.33), encoded by 1185660.4.peg.3939.
- Glyceraldehyde 3-phosphate + H+ + Pyruvate => CO2 + 1-deoxy-D-xylulose 5-phosphate in the cytosol. 1-deoxy-D-xylulose 5-phosphate synthase (EC 2.2.1.7), encoded by 1185660.4.peg.2487.
- 2-C-methyl-D-erythritol 4-phosphate + NADP+ <=> 1-deoxy-D-xylulose 5-phosphate + H+ + NADPH in the cytosol. 1-deoxy-D-xylulose reductoisomerase (EC 1.1.1.267), encoded by 1185660.4.peg.1657.
- ATP C10H12N5O13P3 + L-Cysteine + 1-deoxy-D-xylulose 5-phosphate + L-Tyrosine => 4-Hydroxy-benzyl alcohol + 4-Methyl-5-(2-phosphoethyl)-thiazole + L-Alanine + AMP C10H12N5O7P + CO2 + H2O + H+ + Diphosphate in the cytosol. Thiazole phosphate synthesis, encoded by unknown gene and 1185660.4.peg.3178 and 1185660.4.peg.3179 and unknown genes and 1185660.4.peg.162.
- 2-Methyl-4-amino-5-hydroxymethylpyrimidine diphosphate + 4-Methyl-5-(2-phosphoethyl)-thiazole + H+ <=> Diphosphate + Thiamin monophosphate in the cytosol. Thiamine-phosphate diphosphorylase (EC 2.5.1.3), encoded by 1185660.4.peg.3245.
- ADP C10H12N5O10P2 + Thiamine diphosphate <=> ATP C10H12N5O13P3 + Thiamin monophosphate in the cytosol. Thiamine-phosphate kinase (EC 2.7.4.16), encoded by 1185660.4.peg.781.
- L-Alanine + H+ + Pimeloyl-CoA => 8-Amino-7-oxononanoate + CO2 + CoA in the cytosol. 8-amino-7-oxononanoate synthase (EC 2.3.1.47), encoded by 1185660.4.peg.1114.
- S-Adenosyl-4-methylthio-2-oxobutanoate + 7,8-Diaminononanoate <=> 8-Amino-7-oxononanoate + S-Adenosyl-L-methionine in the cytosol. Adenosylmethionine-8-amino-7-oxononanoate transaminase (EC 2.6.1.62), encoded by 1185660.4.peg.4342 or 1185660.4.peg.2795.
- 2-Demethylmenaquinone 8 + S-Adenosyl-L-methionine => S-Adenosyl-L-homocysteine + H+ + Menaquinone 8 in the cytosol. S-adenosylmethione:2-demethylmenaquinone methyltransferase, encoded by 1185660.4.peg.668.
- S-Adenosyl-L-methionine + Dethiobiotin + Sulfur => Biotin + 5'-Deoxyadenosine + H+ + L-Methionine in the cytosol. Biotin synthase (EC 2.8.1.6), encoded by 1185660.4.peg.1115.
- 2-Octaprenyl-6-hydroxyphenol + S-Adenosyl-L-methionine => 2-Octaprenyl-6-methoxyphenol + S-Adenosyl-L-homocysteine + H+ in the cytosol. 2-octaprenyl-6-hydroxyphenol methylase (EC 2.1.1.222), encoded by unknown gene.
- 5-Amino-6-(5'-phosphoribitylamino)uracil + NADP+ <=> 5-Amino-6-(5'-phosphoribosylamino)uracil + H+ + NADPH in the cytosol. 5-amino-6-(5-phosphoribosylamino)uracil reductase (EC 1.1.1.193), encoded by 1185660.4.peg.775 or 1185660.4.peg.775.
- L-Aspartate + H+ => Beta-Alanine + CO2 in the cytosol. Aspartate 1-decarboxylase (EC 4.1.1.11, 4.1.1.15), encoded by 1185660.4.peg.1828.
- ATP C10H12N5O13P3 + Cobinamide + H+ <=> Adenosyl cobinamide + Inorganic triphosphate in the cytosol. Cobinamide adenyltransferase (EC 2.5.1.17), encoded by 1185660.4.peg.2929 or 1185660.4.peg.2885.
- Adenosyl cobinamide + ATP C10H12N5O13P3 => Adenosyl cobinamide phosphate + ADP C10H12N5O10P2 + H+ in the cytosol. Adenosyl cobinamide kinase (EC 2.7.1.156), encoded by 1185660.4.peg.2927.
- 2-phospho-4-(cytidine 5'-diphospho)-2-C-methyl-D-erythritol + ADP C10H12N5O10P2 + H+ <=> 4-(cytidine 5'-diphospho)-2-C-methyl-D-erythritol + ATP C10H12N5O13P3 in the cytosol. 4-(cytidine 5'-diphospho)-2-C-methyl-D-erythritol kinase (EC 2.7.1.148), encoded by 1185660.4.peg.977.
- Coproporphyrinogen III + 2 H+ + O2 => 2 CO2 + 2 H2O + Protoporphyrinogen IX in the cytosol. Coproporphyrinogen oxidase (O2 required) (EC 1.3.3.3), encoded by 1185660.4.peg.3922.
- 3 O2 + 2 Protoporphyrinogen IX => 6 H2O + 2 Protoporphyrin in the cytosol. Protoporphyrinogen oxidase (aerobic) (EC 1.3.3.4), encoded by unknown gene.
- Fe2+ + Protoporphyrin <=> Protoheme C34H30FeN4O4 in the cytosol. Ferrochelatase (EC 4.99.1.1), encoded by 1185660.4.peg.4059.
- D-Ribulose 5-phosphate => 3,4-dihydroxy-2-butanone 4-phosphate + Formate + H+ in the cytosol. 3,4-Dihydroxy-2-butanone-4-phosphate synthase (EC 4.1.99.12), encoded by (1185660.4.peg.778 or 1185660.4.peg.3586) and (1185660.4.peg.778 or 1185660.4.peg.3586).
- ATP C10H12N5O13P3 + CO2 + 7,8-Diaminononanoate => ADP C10H12N5O10P2 + Dethiobiotin + 3 H+ + Phosphate in the cytosol. Dethiobiotin synthase (EC 6.3.3.3), encoded by 1185660.4.peg.3688.
- D-Erythrose 4-phosphate + H2O + NAD+ => 4-Phospho-D-erythronate + 2 H+ + NADH in the cytosol. Erythrose 4-phosphate dehydrogenase (EC 1.2.1.72), encoded by 1185660.4.peg.3376.
- FMN C17H19N4O9P + 2 H+ + NADH => Reduced FMN + NAD+ in the cytosol. FMN reductase (EC 1.5.1.-, 1.5.1.36, 1.5.1.39), encoded by 1185660.4.peg.337.
- L-Glutamate 1-semialdehyde <=> 5-Amino-4-oxopentanoate in the cytosol. Glutamate-1-semialdehyde aminotransferase (EC 5.4.3.8), encoded by 1185660.4.peg.3247 or 1185660.4.peg.4083.
- 2 5-Amino-4-oxopentanoate => 2 H2O + H+ + Porphobilinogen in the cytosol. Porphobilinogen synthase (EC 4.2.1.24), encoded by 1185660.4.peg.4208.
- H2O + 4 Porphobilinogen => Hydroxymethylbilane + 4 Ammonium in the cytosol. Hydroxymethylbilane synthase (EC 2.5.1.61, 4.3.1.8), encoded by 1185660.4.peg.646.
- H2O + Uroporphyrinogen III <=> Hydroxymethylbilane in the cytosol. Uroporphyrinogen-III synthase (EC 4.2.1.75), encoded by 1185660.4.peg.196.
- L-Glutamate 1-semialdehyde + NADP+ + TRNA (Glu) <=> L-Glutamyl-tRNA(Glu) + H+ + NADPH in the cytosol. Glutamyl-tRNA reductase (EC 1.2.1.70), encoded by 1185660.4.peg.974.
- GTP C10H12N5O14P3 + H2O => 2-Amino-4-hydroxy-6-(erythro-1,2,3-trihydroxypropyl)dihydropteridine triphosphate + Formate + H+ in the cytosol. GTP cyclohydrolase I (EC 3.5.4.16), encoded by 1185660.4.peg.4161 or 1185660.4.peg.1823.
- GTP C10H12N5O14P3 + 3 H2O => 2,5-Diamino-6-(ribosylamino)-4-(3H)-pyrimidinone 5'-phosphate + Formate + 2 H+ + Diphosphate in the cytosol. GTP cyclohydrolase II (25drapp) (EC 3.5.4.25), encoded by 1185660.4.peg.3586 or 1185660.4.peg.778.
- 2,5-Diamino-6-(ribosylamino)-4-(3H)-pyrimidinone 5'-phosphate + H2O + H+ => 5-Amino-6-(5'-phosphoribosylamino)uracil + Ammonium in the cytosol. Diaminohydroxyphosphoribosylaminopryrimidine deaminase (25drapp) (EC 3.5.4.26), encoded by 1185660.4.peg.775 and 1185660.4.peg.775.
- AMP C10H12N5O7P + Guanosine 3'-diphosphate 5'-triphosphate <=> ATP C10H12N5O13P3 + GTP C10H12N5O14P3 in the cytosol. GTP diphosphokinase (EC 2.7.6.5), encoded by 1185660.4.peg.2847 or 1185660.4.peg.3221 or 1185660.4.peg.1209.
- 6-hydroxymethyl-dihydropterin pyrophosphate + AMP C10H12N5O7P + H+ <=> 6-hydroxymethyl dihydropterin + ATP C10H12N5O13P3 in the cytosol. 6-hydroxymethyl-dihydropterin pyrophosphokinase (EC 2.7.6.3), encoded by 1185660.4.peg.721 or 1185660.4.peg.1825.
- 6-hydroxymethyl dihydropterin + Glycolaldehyde <=> Dihydroneopterin in the cytosol. Dihydroneopterin aldolase reversible (EC 4.1.2.25), encoded by 1185660.4.peg.3663.
- 2-C-methyl-D-erythritol 2,4-cyclodiphosphate + NADH => 1-hydroxy-2-methyl-2-(E)-butenyl 4-diphosphate + H2O + NAD+ in the cytosol. 2C-methyl-D-erythritol 2,4 cyclodiphosphate dehydratase, encoded by 1185660.4.peg.1843.
- 1-hydroxy-2-methyl-2-(E)-butenyl 4-diphosphate + H+ + NADH => Dimethylallyl diphosphate + H2O + NAD+ in the cytosol. 1-hydroxy-2-methyl-2-(E)-butenyl 4-diphosphate reductase (dmpp) (EC 1.17.1.2), encoded by 1185660.4.peg.2972.
- Dimethylallyl diphosphate + Isopentenyl diphosphate => Geranyl diphosphate + Diphosphate in the cytosol. Dimethylallyltranstransferase (EC 2.5.1.1), encoded by (1185660.4.peg.2670 or 1185660.4.peg.3117) and unknown gene and (1185660.4.peg.3117 or 1185660.4.peg.2670) and (1185660.4.peg.2670 or 1185660.4.peg.3117).
- 1-hydroxy-2-methyl-2-(E)-butenyl 4-diphosphate + H+ + NADH => H2O + Isopentenyl diphosphate + NAD+ in the cytosol. 1-hydroxy-2-methyl-2-(E)-butenyl 4-diphosphate reductase (ipdp) (EC 1.17.1.2), encoded by 1185660.4.peg.2972.
- ATP C10H12N5O13P3 + NAD+ => ADP C10H12N5O10P2 + H+ + NADP+ in the cytosol. NAD kinase (EC 2.7.1.23), encoded by 1185660.4.peg.1451.
- ATP C10H12N5O13P3 + Deamino-NAD+ + Ammonium => AMP C10H12N5O7P + H+ + NAD+ + Diphosphate in the cytosol. NAD synthase (nh3) (EC 6.3.1.5, 6.3.5.1), encoded by 1185660.4.peg.4569.
- N1-(5-Phospho-alpha-D-ribosyl)-5,6-dimethylbenzimidazole + H+ + Nicotinate <=> 5,6-Dimethylbenzimidazole + Nicotinate D-ribonucleotide in the cytosol. Nicotinate-nucleotide dimethylbenzimidazole phosphoribosyltransferase (EC 2.4.2.21), encoded by 1185660.4.peg.2926.
- 2 H+ + 5-Phospho-alpha-D-ribose 1-diphosphate + Quinolinate => CO2 + Nicotinate D-ribonucleotide + Diphosphate in the cytosol. Nicotinate-nucleotide diphosphorylase (carboxylating) (EC 2.4.2.19), encoded by 1185660.4.peg.2588.
- 3-Octaprenyl-4-hydroxybenzoate + H+ => 2-Octaprenylphenol + CO2 in the cytosol. Octaprenyl-hydroxybenzoate decarboxylase (EC 4.1.1.98), encoded by unknown gene.
- O2 + Pyridoxine 5'-phosphate => Hydrogen peroxide + Pyridoxal 5'-phosphate in the cytosol. Pyridoxine 5'-phosphate oxidase (EC 1.4.3.5), encoded by 1185660.4.peg.4422 or 1185660.4.peg.2023 or 1185660.4.peg.1747 or 1185660.4.peg.2203 or 1185660.4.peg.2742.
- ADP C10H12N5O10P2 + H+ + Pyridoxal 5'-phosphate <=> ATP C10H12N5O13P3 + Pyridoxal in the cytosol. Pyridoxal kinase (EC 2.7.1.35), encoded by 1185660.4.peg.1376 or 1185660.4.peg.1861.
- 2-Methyl-4-amino-5-hydroxymethylpyrimidine diphosphate + ADP C10H12N5O10P2 <=> 4-Amino-2-methyl-5-phosphomethylpyrimidine + ATP C10H12N5O13P3 in the cytosol. Phosphomethylpyrimidine kinase (EC 2.7.4.7), encoded by 1185660.4.peg.1793.
- H2O + Guanosine 3',5'-bis(diphosphate) => GDP C10H12N5O11P2 + H+ + Diphosphate in the cytosol. Guanosine-3',5'-bis(diphosphate) 3'-diphosphatase (EC 3.1.7.2), encoded by 1185660.4.peg.3221.
- D-4'-Phosphopantothenate + CTP C9H12N3O14P3 + L-Cysteine => N-((R)-4-Phosphopantothenoyl)-L-cysteine + CMP C9H12N3O8P + H+ + Diphosphate in the cytosol. Phosphopantothenate-cysteine ligase (EC 6.3.2.5), encoded by 1185660.4.peg.3790.
- N-((R)-4-Phosphopantothenoyl)-L-cysteine + H+ => CO2 + Pantetheine 4'-phosphate in the cytosol. Phosphopantothenoylcysteine decarboxylase (EC 4.1.1.36), encoded by 1185660.4.peg.3790 and 1185660.4.peg.3790.
- H2O + O2 + Pyridoxamine 5'-phosphate => Hydrogen peroxide + Ammonium + Pyridoxal 5'-phosphate in the cytosol. Pyridoxamine 5'-phosphate oxidase (EC 1.4.3.5), encoded by 1185660.4.peg.1747 or 1185660.4.peg.2203 or 1185660.4.peg.2023 or 1185660.4.peg.2742 or 1185660.4.peg.4422.
- ADP C10H12N5O10P2 + H+ + Pyridoxamine 5'-phosphate <=> ATP C10H12N5O13P3 + Pyridoxamine in the cytosol. Pyridoxamine kinase (EC 2.7.1.35), encoded by 1185660.4.peg.1376 or 1185660.4.peg.1861.
- ADP C10H12N5O10P2 + H+ + Pyridoxine 5'-phosphate <=> ATP C10H12N5O13P3 + Pyridoxine in the cytosol. Pyridoxine kinase (EC 2.7.1.35), encoded by 1185660.4.peg.1376 or 1185660.4.peg.1861.
- ADP C10H12N5O10P2 + FMN C17H19N4O9P + H+ <=> ATP C10H12N5O13P3 + Riboflavin C17H20N4O6 in the cytosol. Riboflavin kinase (EC 2.7.1.26), encoded by 1185660.4.peg.2974 and 1185660.4.peg.2974.
- 2 H+ + NADH + Riboflavin C17H20N4O6 <=> NAD+ + Reduced riboflavin in the cytosol. Flavin reductase (NAD) (EC 1.5.1.36, 1.5.1.41), encoded by 1185660.4.peg.2394.
- 2 6,7-Dimethyl-8-(1-D-ribityl)lumazine + H+ => 4-(1-D-Ribitylamino)-5-aminouracil + Riboflavin C17H20N4O6 in the cytosol. Riboflavin synthase (EC 2.5.1.9), encoded by 1185660.4.peg.777.
- ATP C10H12N5O13P3 + N Ribosylnicotinamide C11H15N2O5 => ADP C10H12N5O10P2 + H+ + NMN C11H14N2O8P in the cytosol. Ribosylnicotinamide kinase (EC 2.7.1.22), encoded by 1185660.4.peg.2974.
- N1-(5-Phospho-alpha-D-ribosyl)-5,6-dimethylbenzimidazole + H2O => Phosphate + N1-(alpha-D-ribosyl)-5,6-dimethylbenzimidazole in the cytosol. Alpha-ribazole 5-phosphate phosphatase (EC 3.1.3.73), encoded by 1185660.4.peg.2925.
- Adenosine-GDP-cobinamide + N1-(alpha-D-ribosyl)-5,6-dimethylbenzimidazole <=> Adenosylcobalamin + GMP C10H12N5O8P + H+ in the cytosol. Adenosylcobalamin 5'-phosphate synthase (EC 2.7.8.26), encoded by 1185660.4.peg.2916.
- Dihydrosirohydrochlorin + NAD+ => 2 H+ + NADH + Sirohydrochlorin in the cytosol. Sirohydrochlorin dehydrogenase (NAD) (EC 1.3.1.76), encoded by unknown gene.
- Fe2+ + Sirohydrochlorin <=> 2 H+ + Siroheme C42H36FeN4O16 in the cytosol. Sirohydrochlorin ferrochelatase (EC 4.99.1.4), encoded by 1185660.4.peg.2210.
- ATP C10H12N5O13P3 + CoA + O-Succinylbenzoate => AMP C10H12N5O7P + Diphosphate + O-Succinylbenzoyl-CoA in the cytosol. O-succinylbenzoate-CoA ligase (EC 6.2.1.26), encoded by 1185660.4.peg.910.
- O-Succinylbenzoyl-CoA => CoA + 1,4-Dihydroxy-2-naphthoate in the cytosol. Naphthoate synthase (EC 4.1.3.36), encoded by 1185660.4.peg.1896 or 1185660.4.peg.1897.
- 2'-(5''-triphosphoribosyl)-3'-dephospho-CoA + Adenine <=> ATP C10H12N5O13P3 + Dephospho-CoA in the cytosol. Triphosphoribosyl-dephospho-CoA synthase (EC 2.4.2.52), encoded by 1185660.4.peg.2162.
- ATP C10H12N5O13P3 + Dephospho-CoA => ADP C10H12N5O10P2 + CoA + H+ in the cytosol. Dephospho-CoA kinase (EC 2.7.1.24), encoded by 1185660.4.peg.4445.
- 4 CO2 + Coproporphyrinogen III <=> 4 H+ + Uroporphyrinogen III in the cytosol. Uroporphyrinogen decarboxylase (uroporphyrinogen III) (EC 4.1.1.37), encoded by 1185660.4.peg.2745.
- H2O + O-Phospho-4-hydroxy-L-threonine => 4-Hydroxy-L-threonine + Phosphate in the cytosol. 4-Hydroxy-L-threonine synthase (EC 4.2.3, 4.2.3.1), encoded by 1185660.4.peg.1865.
- 4-amino-4-deoxychorismate + L-Glutamate <=> Chorismate + L-Glutamine in the cytosol. 4-amino-4-deoxychorismate synthase (EC 2.6.1.85), encoded by 1185660.4.peg.452 or 1185660.4.peg.452 or 1185660.4.peg.1146.
- Adenosyl-cobyric acid + 4 ADP C10H12N5O10P2 + 4 L-Glutamate + 4 H+ + 4 Phosphate <=> Adenosyl cobyrinate diamide + 4 ATP C10H12N5O13P3 + 4 L-Glutamine + 4 H2O in the cytosol. Adenosylcobyric acid synthase (glutamine-hydrolysing) (EC 6.3.5.10), encoded by 1185660.4.peg.2928.
- Glyceraldehyde 3-phosphate + L-Glutamine + D-Ribulose 5-phosphate => L-Glutamate + 3 H2O + H+ + Phosphate + Pyridoxal 5'-phosphate in the cytosol. Pyridoxal 5-phosphate synthase (EC 4.3.3.6), encoded by unknown gene.
- ATP C10H12N5O13P3 + L-Glutamate + TRNA (Glu) => AMP C10H12N5O7P + L-Glutamyl-tRNA(Glu) + H+ + Diphosphate in the cytosol. Glutamyl-tRNA synthetase (EC 6.1.1, 6.1.1.17, 6.1.1.24), encoded by 1185660.4.peg.3070.
- L-Glutamate + 2-Oxo-3-hydroxy-4-phosphobutanoate <=> 2-Oxoglutarate + O-Phospho-4-hydroxy-L-threonine in the cytosol. O-Phospho-4-hydroxy-L-threonine:2-oxoglutarate aminotransferase (EC 2.6.1.52), encoded by 1185660.4.peg.1509.

Genes: 1185660.4.peg.1865, 1185660.4.peg.2927, 1185660.4.peg.4543, 1185660.4.peg.452, 1185660.4.peg.1146, 1185660.4.peg.2928, 1185660.4.peg.2916, 1185660.4.peg.4342, 1185660.4.peg.2795, 1185660.4.peg.668, 1185660.4.peg.1114, 1185660.4.peg.775, 1185660.4.peg.1828, 1185660.4.peg.1115, 1185660.4.peg.2929, 1185660.4.peg.2885, 1185660.4.peg.977, 1185660.4.peg.3922, 1185660.4.peg.778, 1185660.4.peg.3586, 1185660.4.peg.3688, 1185660.4.peg.722, 1185660.4.peg.892, 1185660.4.peg.1057, 1185660.4.peg.3663, 1185660.4.peg.1775, 1185660.4.peg.2670, 1185660.4.peg.3117, 1185660.4.peg.2972, 1185660.4.peg.4445, 1185660.4.peg.3280, 1185660.4.peg.4233, 1185660.4.peg.1657, 1185660.4.peg.2487, 1185660.4.peg.3376, 1185660.4.peg.4059, 1185660.4.peg.2394, 1185660.4.peg.337, 1185660.4.peg.3247, 1185660.4.peg.4083, 1185660.4.peg.974, 1185660.4.peg.3070, 1185660.4.peg.4161, 1185660.4.peg.1823, 1185660.4.peg.2847, 1185660.4.peg.3221, 1185660.4.peg.1209, 1185660.4.peg.646, 1185660.4.peg.721, 1185660.4.peg.1825, 1185660.4.peg.1843, 1185660.4.peg.1826, 1185660.4.peg.495, 1185660.4.peg.1451, 1185660.4.peg.4569, 1185660.4.peg.2926, 1185660.4.peg.2588, 1185660.4.peg.1896, 1185660.4.peg.1897, 1185660.4.peg.1509, 1185660.4.peg.1827, 1185660.4.peg.4422, 1185660.4.peg.2023, 1185660.4.peg.1747, 1185660.4.peg.2203, 1185660.4.peg.2742, 1185660.4.peg.1793, 1185660.4.peg.3939, 1185660.4.peg.4208, 1185660.4.peg.3790, 1185660.4.peg.1376, 1185660.4.peg.1861, 1185660.4.peg.2974, 1185660.4.peg.777, 1185660.4.peg.2925, 1185660.4.peg.2210, 1185660.4.peg.910, 1185660.4.peg.3178, 1185660.4.peg.3179, 1185660.4.peg.162, 1185660.4.peg.781, 1185660.4.peg.3245, 1185660.4.peg.2162, 1185660.4.peg.196, 1185660.4.peg.2745

Subsystem: Cofactor and Prosthetic Group Biosynthesis